Protein lipoylation via endogenous pathway in Hymenobacter lapidiphilus

Class: Protein modification. Proteins placed by automatic annotation (unreviewed entries).

Sub-pathway: protein N(6)-(lipoyl)lysine from octanoyl-[acyl-carrier-protein]
Step 1 of 2: lipoyl(octanoyl) transferase (EC 2.3.1.181). Genes: lipB (HW554_06510, A0A7Y7U516)
  octanoyl-[ACP] + L-lysyl-[protein] = N(6)-octanoyl-L-lysyl-[protein] + holo-[ACP] + H(+) [RHEA:17665]
Step 2 of 2: lipoyl synthase (EC 2.8.1.8). Genes: lipA (HW554_10375, A0A7Y7PPH6)
  [[Fe-S] cluster scaffold protein carrying a second [4Fe-4S](2+) cluster] + N(6)-octanoyl-L-lysyl-[protein] + 2 oxidized [2Fe-2S]-[ferredoxin] + 2 S-adenosyl-L-methionine + 4 H(+) = [[Fe-S] cluster scaffold protein] + N(6)-[(R)-dihydrolipoyl]-L-lysyl-[protein] + 4 Fe(3+) + 2 hydrogen sulfide + 2 5'-deoxyadenosine + 2 L-methionine + 2 reduced [2Fe-2S]-[ferredoxin] [RHEA:16585]
